Photosynthesis > photophosphorylation > photosystem II > repair and reassembly cycle > assembly factor (MET1)
Brachypodium distachyon, MapMan bin assignment (PLAZA 5.0)

Identifier: 1.1.1.4.7
Parent bin: Photosynthesis > photophosphorylation > photosystem II > repair and reassembly cycle

Genes assigned to this bin (1):
- LOC100821847 (protein MET1, chloroplastic)
